L-tryptophan biosynthesis in Vibrio nigripulchritudo

Class: Amino-acid biosynthesis. Proteins placed by automatic annotation (unreviewed entries).

Sub-pathway: L-tryptophan from chorismate
Step 1 of 5: anthranilate synthase (EC 4.1.3.27). Genes: trpE (VIBNI_A1276, U4KEP9)
  chorismate + L-glutamine = anthranilate + pyruvate + L-glutamate + H(+) [RHEA:21732]
Step 2 of 5: anthranilate phosphoribosyltransferase (EC 2.4.2.18). Genes: trpD (VIBNI_A1274, U4K4A9)
  N-(5-phospho-beta-D-ribosyl)anthranilate + diphosphate = 5-phospho-alpha-D-ribose 1-diphosphate + anthranilate [RHEA:11768]
Step 4 of 5: indole-3-glycerol-phosphate synthase (EC 4.1.1.48); phosphoribosylanthranilate isomerase (EC 5.3.1.24). Genes: trpC (VIBNI_A1273, U4JWW8)
  1-(2-carboxyphenylamino)-1-deoxy-D-ribulose 5-phosphate + H(+) = (1S,2R)-1-C-(indol-3-yl)glycerol 3-phosphate + CO2 + H2O [RHEA:23476]
  N-(5-phospho-beta-D-ribosyl)anthranilate = 1-(2-carboxyphenylamino)-1-deoxy-D-ribulose 5-phosphate [RHEA:21540]
Step 5 of 5: tryptophan synthase (EC 4.2.1.20). Genes: trpB (VIBNI_A1272, U4K423), trpA (VIBNI_A1271, U4KEP5)
  (1S,2R)-1-C-(indol-3-yl)glycerol 3-phosphate + L-serine = D-glyceraldehyde 3-phosphate + L-tryptophan + H2O [RHEA:10532]
